Teichoic acid biosynthesis in Cohnella fermenti

Class: Cell wall biogenesis. Proteins placed by automatic annotation (unreviewed entries).

Member: N-acetylglucosaminyldiphosphoundecaprenol N-acetyl-beta-D-mannosaminyltransferase (EC 2.4.1.187). Genes: E6C55_30445 (A0A4S4BHZ3)
  UDP-N-acetyl-alpha-D-mannosamine + N-acetyl-alpha-D-glucosaminyl-di-trans,octa-cis-undecaprenyl diphosphate = N-acetyl-beta-D-mannosaminyl-(1->4)-N-acetyl-alpha-D-glucosaminyl di-trans,octa-cis-undecaprenyl diphosphate + UDP + H(+) [RHEA:16053]
